One subsystem of 2780086.3 (emmamglass/ProbioticsAndWomensHealth), a genome-scale metabolic model of Sandaracinobacteroides hominis: 8 reactions and 15 genes.
The model file names no subsystems; reactions are grouped by the subsystem or pathway that their identifiers have in BiGG, VMH, KEGG or MetaCyc, so a group may be only a fragment of its pathway.
The model names genes by KEGG entries, such as sand:H3309_11305. These are probably homologs, not this organism's own genes.

1. D-Glyceraldehyde:Nad+ Oxidoreductase, EC 1.2.1.3
   D-Glyceraldehyde + H2O + NAD => Glycerate + NADH + 2 H+  (cytosol)
   Genes: sand:H3309_11305 or bxe:Bxe_A0172 or sld:T261_0279 or chel:AL346_08095 or sami:SAMIE_1019030

2. Triacylglycerol acylhydrolase, EC 3.1.1.3
   Triglyceride + H2O <=> 1,2-Diacyl-sn-glycerol + H+ + Fatty acid  (cytosol)
   Genes: red:roselon_01976 or spzr:G5C33_18050

3. Phosphatidylglycerol:Membrane-Derived-Oligosaccharide-D-Glucose Glycerophosphotransferase, EC 2.7.8.20
   Diglucosyl-diacylglycerol + Phosphatidylglycerol <=> Glycerophosphoglycoglycerolipid + 1,2-Diacyl-sn-glycerol  (cytosol)
   Genes: orn:DV701_17895

4. Diacylglycerol Acylhydrolase, EC 3.1.1.3, 3.1.1.79
   1,2-Diacyl-sn-glycerol + H2O <=> Carboxylic acid + H+ + Glyceride  (cytosol)
   Genes: red:roselon_01976 or spzr:G5C33_18050

5. Monoacylglycerol Acylhydrolase, EC 3.1.1.23, 3.1.1.79
   Glyceride + H2O <=> Carboxylic acid + Glycerol + H+  (cytosol)
   Genes: dpt:Deipr_1395 or mrm:A7982_03251 or erd:G7062_11085

6. ATP:glycerol 3-phosphotransferase, EC 2.7.1.30
   ATP + Glycerol <=> ADP + H+ + Glycerol-3-phosphate  (cytosol)
   Genes: sand:H3309_11520

7. ATP:1,2-diacylglycerol 3-phosphotransferase, EC 2.7.1.107
   ATP + 1,2-Diacyl-sn-glycerol <=> ADP + H+ + 1,2-diacyl-sn-glycerol 3-phosphate  (cytosol)
   Genes: rub:GBA63_11865 or bcn:Bcen_1660

8. UDPglucose:1,2-diacylglycerol 3-D-glucosyltransferase, EC 2.4.1.157, 2.4.1.336
   UDP-glucose + 1,2-Diacyl-sn-glycerol <=> Glcbeta1->3acyl2Gro + UDP  (cytosol)
   Genes: salj:SMD11_4526

Genes: dpt:Deipr_1395, mrm:A7982_03251, erd:G7062_11085, sand:H3309_11305, bxe:Bxe_A0172, sld:T261_0279, chel:AL346_08095, sami:SAMIE_1019030, red:roselon_01976, spzr:G5C33_18050, rub:GBA63_11865, bcn:Bcen_1660, sand:H3309_11520, salj:SMD11_4526, orn:DV701_17895

Subsystem: Glycerolipid metabolism